L-tyrosine biosynthesis in Salinimonas sediminis

Class: Amino-acid biosynthesis. Proteins placed by automatic annotation (unreviewed entries).

Other members. Genes: D0Y50_05785 (A0A346NK77)
